Glutathione metabolism in Psychroflexus aurantiacus

Class: Sulfur metabolism. Proteins placed by automatic annotation (unreviewed entries).

Member: gamma-glutamyltransferase (EC 2.3.2.2); glutathione gamma-glutamate hydrolase (EC 3.4.19.13). Genes: ggt (G3567_04140, A0A6B3R1L5)
  an N-terminal (5-L-glutamyl)-[peptide] + an alpha-amino acid = 5-L-glutamyl amino acid + an N-terminal L-alpha-aminoacyl-[peptide] [RHEA:23904]
  glutathione + H2O = L-cysteinylglycine + L-glutamate [RHEA:28807]
  an S-substituted glutathione + H2O = an S-substituted L-cysteinylglycine + L-glutamate [RHEA:59468]
Member: gamma-glutamyltransferase (EC 2.3.2.2); glutathione gamma-glutamate hydrolase (EC 3.4.19.13). Genes: ggt (G3567_08280, A0A6B3R3L6)
  an N-terminal (5-L-glutamyl)-[peptide] + an alpha-amino acid = 5-L-glutamyl amino acid + an N-terminal L-alpha-aminoacyl-[peptide] [RHEA:23904]
  an S-substituted glutathione + H2O = an S-substituted L-cysteinylglycine + L-glutamate [RHEA:59468]
  glutathione + H2O = L-cysteinylglycine + L-glutamate [RHEA:28807]
